EMBL GEMs Chryseobacterium hominis DSM 19326: Threonine and Lysine Metabolism
Organism: Chryseobacterium hominis DSM 19326
13 reactions and 12 genes.
The model file names no subsystems; reactions are grouped by the subsystem or pathway that their identifiers have in BiGG, VMH, KEGG or MetaCyc, so a group may be only a fragment of its pathway.

1. Aspartate kinase, EC 2.7.2.4
   L-Aspartate + ATP <-> 4-Phospho-L-aspartate + ADP  (cytosol)
   Genes: WP_089767522.1 or WP_089770319.1

2. Aspartate-semialdehyde dehydrogenase, EC 1.2.1.11
   L-Aspartate 4-semialdehyde + Nicotinamide adenine dinucleotide phosphate + Phosphate <-> 4-Phospho-L-aspartate + H+ + Nicotinamide adenine dinucleotide phosphate - reduced  (cytosol)
   Genes: WP_089768015.1

3. L-allo-threonine dehydrogenase, EC 1.1.1.381
   L-Allo-threonine + Nicotinamide adenine dinucleotide phosphate <-> L-2-Amino-3-oxobutanoate + H+ + Nicotinamide adenine dinucleotide phosphate - reduced  (cytosol)
   Genes: WP_089769967.1

4. Homoserine dehydrogenase (NADPH), EC 1.1.1.3
   L-Homoserine + Nicotinamide adenine dinucleotide phosphate <-> L-Aspartate 4-semialdehyde + H+ + Nicotinamide adenine dinucleotide phosphate - reduced  (cytosol)
   Genes: WP_089770319.1

5. Dihydrodipicolinate synthase
   L-Aspartate 4-semialdehyde + Pyruvate -> 2,3-Dihydrodipicolinate + H+ + 2 H2O  (cytosol)
   Genes: WP_089768821.1

6. Dihydrodipicolinate reductase (NADPH), EC 1.3.1.26
   2,3-Dihydrodipicolinate + H+ + Nicotinamide adenine dinucleotide phosphate - reduced -> Nicotinamide adenine dinucleotide phosphate + 2,3,4,5-Tetrahydrodipicolinate  (cytosol)
   Genes: WP_089770697.1

7. Tetrahydrodipicolinate succinylase, EC 2.3.1.117
   H2O + Succinyl-CoA + 2,3,4,5-Tetrahydrodipicolinate -> Coenzyme A + N-Succinyl-2-L-amino-6-oxoheptanedioate  (cytosol)
   Genes: WP_089767726.1 or WP_089770367.1

8. Succinyldiaminopimelate transaminase, EC 2.6.1.17
   2-Oxoglutarate + N-Succinyl-LL-2,6-diaminoheptanedioate <-> L-Glutamate + N-Succinyl-2-L-amino-6-oxoheptanedioate  (cytosol)

9. Homoserine kinase, EC 2.7.1.39
   ATP + L-Homoserine -> ADP + H+ + O-Phospho-L-homoserine  (cytosol)
   Genes: WP_089770320.1

10. Threonine synthase, EC 4.2.3.1
   H2O + O-Phospho-L-homoserine -> Phosphate + L-Threonine  (cytosol)
   Genes: WP_089770321.1

11. Succinyl-diaminopimelate desuccinylase, EC 3.5.1.18
   H2O + N-Succinyl-LL-2,6-diaminoheptanedioate -> LL-2,6-Diaminoheptanedioate + Succinate  (cytosol)

12. Diaminopimelate epimerase, EC 5.1.1.7
   LL-2,6-Diaminoheptanedioate <-> Meso-2,6-Diaminoheptanedioate  (cytosol)
   Genes: WP_089768439.1

13. Diaminopimelate decarboxylase, EC 4.1.1.20
   Meso-2,6-Diaminoheptanedioate + H+ -> CO2 + L-Lysine  (cytosol)
   Genes: WP_089770973.1